Enah
Organism: Mus musculus (translated from human by orthology)
Identifier: Q03173
Protein name: Protein enabled homolog

Regulation collected from pathway and interaction resources:
- Phosphorylation at Tyr296 by Abl1 [PhosphoSite]